Pantothenate and CoA biosynthesis in unclassified Bacteroides (metagenomic species pangenome msp_1982)
Subsystem of Gut microbiome atlas model msp_1982, a genome-scale metabolic model of unclassified Bacteroides (metagenomic species pangenome msp_1982). It holds 12 reactions.
The model file names no subsystems; reactions are grouped by the subsystem or pathway that their identifiers have in BiGG, VMH, KEGG or MetaCyc, so a group may be only a fragment of its pathway.

1. 2-Acetolactate pyruvate-lyase (carboxylating) (rxn00003), EC 2.2.1.6, 4.1.3.18
   2 Pyruvate + H+ -> CO2 + ALCTT  (cytosol)

2. 2,3-Dihydroxy-3-methylbutanoate hydro-lyase (rxn00898), EC 4.2.1.9
   2,3-Dihydroxy-isovalerate -> H2O + 3-Methyl-2-oxobutanoate  (cytosol)

3. 5,10-Methylenetetrahydrofolate:3-methyl-2-oxobutanoate (rxn00912), EC 2.1.2.11
   H2O + 3-Methyl-2-oxobutanoate + 5-10-Methylenetetrahydrofolate <-> Tetrahydrofolate + 2-Dehydropantoate  (cytosol)

4. (R)-Pantoate:NADP+ 2-oxidoreductase (rxn01790), EC 1.1.1.169
   NADPH + H+ + 2-Dehydropantoate -> NADP + Pantoate  (cytosol)

5. ATP:pantothenate 4'-phosphotransferase (rxn02128), EC 2.7.1.33, 2.7.1.34
   ATP + Pantetheine -> ADP + Phosphopantetheine  (cytosol)

6. ATP:pantetheine-4'-phosphate adenylyltransferase (rxn02175), EC 2.7.7.3
   ATP + Phosphopantetheine <-> PPi + Dephospho-CoA  (cytosol)

7. ATP:dephospho-CoA 3'-phosphotransferase (rxn00100), EC 2.7.1.24
   ATP + Dephospho-CoA -> ADP + CoA  (cytosol)

8. ATP:pantothenate 4'-phosphotransferase (rxn03047), EC 2.7.1.33
   ATP + N-Pantothenoylcysteine <-> ADP + (R)-4'-Phosphopantothenoyl-L-cysteine  (cytosol)

9. N-[(R)-4'-Phosphopantothenoyl]-L-cysteine carboxy-lyase (rxn02341), EC 4.1.1.36
   H+ + (R)-4'-Phosphopantothenoyl-L-cysteine -> CO2 + Phosphopantetheine  (cytosol)

10. CoA:apo-[acyl-carrier-protein] pantetheinephosphotransferase (rxn06023), EC 2.7.8.7
   CoA + apo-ACP -> Adenosine 3-5-bisphosphate + ACP  (cytosol)

11. ATP:pantothenate 4'-phosphotransferase (rxn12510), EC 2.7.1.33
   ATP + PAN -> ADP + 4-phosphopantothenate  (cytosol)

12. phosphopantothenate-cysteine ligase (rxn09177), EC 6.3.2.5
   CTP + L-Cysteine + 4-phosphopantothenate -> PPi + CMP + (R)-4'-Phosphopantothenoyl-L-cysteine  (cytosol)